UMP biosynthesis via salvage pathway in Streptococcus troglodytae

Class: Pyrimidine metabolism. Proteins placed by automatic annotation (unreviewed entries).

Sub-pathway: UMP from uridine
Step 1 of 1: uridine/cytidine kinase (EC 2.7.1.48). Genes: urk (SRT_07230, A0A1L7LIE4)
  cytidine + ATP = CMP + ADP + H(+) [RHEA:24674]
  uridine + ATP = UMP + ADP + H(+) [RHEA:16825]
